Metabolic network rhea_THEAC of Thermoplasma acidophilum (strain ATCC 25905 / DSM 1728 / JCM 9062 / NBRC 15155 / AMRC-C165): one group of reactions.

- hydroxymethylbilane synthase: hydroxymethylbilane + 4 NH4(+) <=> 4 porphobilinogen + H2O [generic compartment 1]. Genes: Ta0572
- 3-phosphoshikimate 1-carboxyvinyltransferase: 3-phosphoshikimate + phosphoenolpyruvate <=> 5-O-(1-carboxyvinyl)-3-phosphoshikimate + phosphate [generic compartment 1]. Genes: Ta0282
- thiamine phosphate synthase: 4-amino-2-methyl-5-(diphosphooxymethyl)pyrimidine + 2 H(+) + 2-(2-carboxy-4-methylthiazol-5-yl)ethyl phosphate <=> diphosphate + CO2 + thiamine phosphate [generic compartment 1]. Genes: Ta1277
- tritrans,polycis-undecaprenyl-diphosphate synthase [geranylgeranyl-diphosphate specific]: geranylgeranyl diphosphate + 7 isopentenyl diphosphate <=> 7 diphosphate + tri-trans,hepta-cis-undecaprenyl diphosphate [generic compartment 1]. Genes: Ta0546
- deoxyhypusine synthase: [eIF5A protein]-L-lysine + spermidine <=> [eIF5A protein]-deoxyhypusine + propane-1,3-diamine [generic compartment 1]. Genes: Ta0356
- flavin prenyltransferase: dimethylallyl phosphate + FMNH2 <=> prenylated FMNH2 + phosphate [generic compartment 1]. Genes: Ta1100
- rRNA small subunit aminocarboxypropyltransferase: an N(1)-methylpseudouridine in rRNA + S-adenosyl-L-methionine <=> N(1)-methyl-N(3)-[(3S)-3-amino-3-carboxypropyl]pseudouridine in rRNA + S-methyl-5'-thioadenosine [generic compartment 1]. Genes: Ta0023
- thiamine phosphate synthase: 4-amino-2-methyl-5-(diphosphooxymethyl)pyrimidine + H(+) + 4-methyl-5-(2-phosphooxyethyl)-thiazole <=> diphosphate + thiamine phosphate [generic compartment 1]. Genes: Ta1277
- spermidine synthase: S-methyl-5'-thioadenosine + spermidine + H(+) <=> S-adenosyl 3-(methylsulfanyl)propylamine + putrescine [generic compartment 1]. Genes: Ta0355
- phosphoglycerol geranylgeranyltransferase: diphosphate + sn-3-O-(geranylgeranyl)glycerol 1-phosphate <=> sn-glycerol 1-phosphate + (2E,6E,10E)-geranylgeranyl diphosphate [generic compartment 1]. Genes: Ta0995
- thiamine phosphate synthase: 4-amino-2-methyl-5-(diphosphooxymethyl)pyrimidine + 2-[(2R,5Z)-2-carboxy-4-methylthiazol-5(2H)-ylidene]ethyl phosphate + 2 H(+) <=> diphosphate + CO2 + thiamine phosphate [generic compartment 1]. Genes: Ta1277
- heme o synthase: diphosphate + Fe(II)-heme o <=> (2E,6E)-farnesyl diphosphate + heme b + H2O [generic compartment 1]. Genes: Ta0435
- methionine adenosyltransferase: diphosphate + S-adenosyl-L-methionine + phosphate <=> ATP + L-methionine + H2O [generic compartment 1]. Genes: Ta0059

Group: Transferases: transferring alkyl or aryl groups, other than methyl groups (EC 2.5)
